Chromatin organisation > nucleosome remodeling > SWR1 chromatin remodeling complex > methylation reader component MBD9
Tarenaya hassleriana, MapMan bin assignment (PLAZA 5.0)

Identifier: 12.4.4.6
Parent bin: Chromatin organisation > nucleosome remodeling > SWR1 chromatin remodeling complex

Genes assigned to this bin (1):
- THA.LOC104822384
